NAD biosynthesis in Fructobacillus americanaquae KI3 B9

Genome GCF_024029775.1 (Bacilli); 4 of 9 orthologous groups present.

- PncB, Nicotinate phosphoribosyltransferase (COG1488; EC 6.3.4.21): M3M36_RS01620 (WP_252774125.1, 463 aa), M3M36_RS05675 (WP_252773618.1, 480 aa)
- NadE, NAD+ synthase (COG0171; EC 6.3.1.5): M3M36_RS05670 (WP_252773617.1, 273 aa)
- NadR, Nicotinamide mononucleotide adenylyltransferase (COG1056; EC 2.7.7.1): M3M36_RS01905 (WP_252774176.1, 371 aa)
- NadR3, Ribosylnicotinamide kinase (COG3172; EC 2.7.1.22): M3M36_RS01905 (WP_252774176.1, 371 aa)
Not found in this genome: NadB (COG0029), NadA (COG0379), NadC (COG0157), NadD (COG1057), PncC (COG1546)
